Gtf3c2
Organism: Mus musculus (translated from human by orthology)
Evidence: text mining, prediction, high-throughput screens or automatic expansion of pathway diagrams; not curated as such by hand
Identifier: A0A0J9YUJ3

Text-mined or predicted regulation:
1. E2f4 (Transcription factor E2F4) regulates transcription of Gtf3c2 [HTRIdb, PAZAR, DoRothEA confidence D; PMID 17531812]
2. Transcription factors without a cited paper, each regulates transcription of Gtf3c2: Brf2, Srebf1 [ReMap, DoRothEA confidence D]; Egr1, Ets1, Foxa1, Hnf4a, Mitf, Runx1, Stat1 [PAZAR, DoRothEA confidence D]; Myc [ENCODE-proximal]